# Solute transport > channels > AMT family > ammonium transporter (AMT1)

Organism: Beta vulgaris
Source: MapMan bin assignment (PLAZA 5.0)

Genes assigned to this bin (5):
EL10Ac3g06718, EL10Ac4g09765, EL10Ac4g09769, EL10Ac7g16153, EL10Ac7g17717

Identifier: 24.3.4.1
Parent bin: Solute transport > channels > AMT family
